Oxidative phosphorylation in Eoetvoesiella caeni

Class: Energy metabolism. Proteins placed by automatic annotation (unreviewed entries).

Member: cytochrome-c oxidase (EC 7.1.1.9). Genes: DFR37_11586 (A0A366H1Q3), DFR37_11488 (A0A366H4I8), DFR37_101347 (A0A366HJU1)
  4 Fe(II)-[cytochrome c] + O2 + 8 H(+)(in) = 4 Fe(III)-[cytochrome c] + 2 H2O + 4 H(+)(out) [RHEA:11436]
Other members. Genes: DFR37_11928 (A0A366H1Q0), DFR37_11177 (A0A366H562), DFR37_101344 (A0A366HL96)
